Cytoskeleton organisation > microtubular network > microtubule Tubulin heterodimer formation > Augmin gamma-Tubulin Ring Complex recruiting complex > component AUG1
Beta vulgaris, MapMan bin assignment (PLAZA 5.0)

Identifier: 20.1.2.2.1
Parent bin: Cytoskeleton organisation > microtubular network > microtubule Tubulin heterodimer formation > Augmin gamma-Tubulin Ring Complex recruiting complex

Genes assigned to this bin (2):
- EL10Ac3g07207
- EL10Ac6g14020
